Oxidative Phosphorylation in Prevotella marshii DSM 16973 JCM 13450
Subsystem of EMBL GEMs Prevotella marshii DSM 16973 JCM 13450, a genome-scale metabolic model of Prevotella marshii DSM 16973 JCM 13450. It holds 11 reactions and 10 genes.
The model file names no subsystems; reactions are grouped by the subsystem or pathway that their identifiers have in BiGG, VMH, KEGG or MetaCyc, so a group may be only a fragment of its pathway.

reaction | equation | compartment | EC | gene rule | PMID
CA2abc: Calcium transport via ABC system | ATP [cytosol] + H2O [cytosol] + Calcium [extracellular space] → ADP [cytosol] + Calcium [cytosol] + H+ [cytosol] + Phosphate [cytosol] | several | 3.6.3.8 | WP_006949236.1 | -
CYTBD: Cytochrome oxidase bd (ubiquinol-8: 2 protons) | 2 H+ [cytosol] + 0.5 O2 [cytosol] + Ubiquinol-8 [cytosol] → H2O [cytosol] + Ubiquinone-8 [cytosol] + 2 H+ [extracellular space] | several | - | WP_006948229.1 and WP_006948230.1 | -
CYTBDpp: Cytochrome oxidase bd (ubiquinol-8: 2 protons) (periplasm) | 2 H+ [cytosol] + 0.5 O2 [cytosol] + Ubiquinol-8 [cytosol] → H2O [cytosol] + Ubiquinone-8 [cytosol] + 2 H+ [periplasm] | several | - | WP_006948229.1 and WP_006948230.1 | -
LDH_D2: D-lactate dehydrogenase | D-Lactate + Ubiquinone-8 → Pyruvate + Ubiquinol-8 | cytosol | - | - | -
NADH5: NADH dehydrogenase (ubiquinone-8 ) | H+ + NADH + Ubiquinone-8 → NAD+ + Ubiquinol-8 | cytosol | - | WP_006948659.1 | -
NADTRHD: NAD transhydrogenase | NAD+ + NADPH → NADH + NADP+ | cytosol | 1.6.1.3 | WP_006949030.1 and WP_006949032.1 | -
NO3R2: Nitrate reductase (Menaquinol-8) | 2 H+ [cytosol] + Menaquinol 8 [cytosol] + Nitrate [cytosol] → H2O [cytosol] + Menaquinone 8 [cytosol] + Nitrite [cytosol] + 2 H+ [extracellular space] | several | - | - | -
SUCD4: Succinate dehyrdogenase | FADH2 + Ubiquinone-8 → FAD + Ubiquinol-8 | cytosol | - | - | -
THD2: NAD(P) transhydrogenase | NADH [cytosol] + NADP+ [cytosol] + 2 H+ [extracellular space] → 2 H+ [cytosol] + NAD+ [cytosol] + NADPH [cytosol] | several | 1.6.1.1 | WP_006949030.1 and WP_006949032.1 | -
THD2pp: NAD(P) transhydrogenase (periplasm) | NADH [cytosol] + NADP+ [cytosol] + 2 H+ [periplasm] → 2 H+ [cytosol] + NAD+ [cytosol] + NADPH [cytosol] | several | 1.6.1.1 | WP_006949030.1 and WP_006949032.1 | -
TRDR: Thioredoxin reductase (NADPH) | H+ + NADPH + Oxidized thioredoxin → NADP+ + Reduced thioredoxin | cytosol | 1.8.1.9 | WP_006948616.1 or WP_006950329.1 or (WP_006947886.1 and WP_006948616.1) or (WP_006948616.1 and WP_006949947.1) | -